# D-Amino acid metabolism - Clavibacter seminis
KEGG pathway csei00470
Organism: Clavibacter seminis (Prokaryotes > Bacteria > Actinomycetota > Clavibacter)
The steps and any description are KEGG's general ones. This genome's genes are matched to them by orthology.
Only part of this genome's gene assignments is listed here.
Class: Metabolism > Metabolism of other amino acids

Reactions:
* L-Alanine <=> D-Alanine (R00401, EC 5.1.1.1). Catalysed by alanine racemase: alr (KYT88_13380), alr (KYT88_13385).
* D-Glutamine => D-Glutamate. D-Glutamine + H2O <=> D-Glutamate + Ammonia (R01579, EC 3.5.1.2). Catalysed by phosphoribosylformylglycinamidine synthase subunit PurQ / glutaminase: purQ (KYT88_03595).
* D-Glutamate => UDP-N-acetylmuramoyl-L-alanyl-D-glutamate. ATP + UDP-N-acetylmuramoyl-L-alanine + D-Glutamate <=> ADP + Orthophosphate + UDP-N-acetylmuramoyl-L-alanyl-D-glutamate (R02783, EC 6.3.2.9). Catalysed by UDP-N-acetylmuramoylalanine--D-glutamate ligase: murD (KYT88_09690).
* L-Glutamate <=> D-Glutamate (R00260, EC 5.1.1.3). Catalysed by glutamate racemase: murI (KYT88_06710).
* D-Cysteine => Pyruvate. D-Cysteine + H2O <=> Hydrogen sulfide + Ammonia + Pyruvate (R01874, EC 4.4.1.15). Catalysed by D-cysteine desulfhydrase: KYT88_06735.
* LL-2,6-Diaminoheptanedioate <=> meso-2,6-Diaminoheptanedioate (R02735, EC 5.1.1.7). Catalysed by diaminopimelate epimerase: dapF (KYT88_10500).
